Protein biosynthesis > ribosome biogenesis > large ribosomal subunit (LSU) > LSU processome > pre-60S ribosomal subunit nuclear assembly > assembly factor (EBP2)
Setaria italica, MapMan bin assignment (PLAZA 5.0)

Identifier: 17.1.2.2.1.5
Parent bin: Protein biosynthesis > ribosome biogenesis > large ribosomal subunit (LSU) > LSU processome > pre-60S ribosomal subunit nuclear assembly

Genes assigned to this bin (1):
- Seita.2G311900
